L-serine biosynthesis in Lachnospira pectinoschiza

Class: Amino-acid biosynthesis. Proteins placed by automatic annotation (unreviewed entries).

Sub-pathway: L-serine from 3-phospho-D-glycerate
Step 1 of 3: phosphoglycerate dehydrogenase (EC 1.1.1.95); 2-oxoglutarate reductase (EC 1.1.1.399). Genes: SAMN05216544_2023 (A0A1G9Z6N5)
  (2R)-3-phosphoglycerate + NAD(+) = 3-phosphooxypyruvate + NADH + H(+) [RHEA:12641]
  (R)-2-hydroxyglutarate + NAD(+) = 2-oxoglutarate + NADH + H(+) [RHEA:49612]
Step 2 of 3: phosphoserine transaminase (EC 2.6.1.52). Genes: serC (SAMN05216544_2022, A0A1G9Z4H3)
  O-phospho-L-serine + 2-oxoglutarate = 3-phosphooxypyruvate + L-glutamate [RHEA:14329]
  4-(phosphooxy)-L-threonine + 2-oxoglutarate = (R)-3-hydroxy-2-oxo-4-phosphooxybutanoate + L-glutamate [RHEA:16573]
